# Folate transport and metabolism - Streptomyces rapamycinicus
KEGG pathway src04981
Organism: Streptomyces rapamycinicus (Prokaryotes > Bacteria > Actinomycetota > Streptomyces)
Genes are placed on KEGG's reference pathway by orthology. The organism may not use every step.
Class: Organismal Systems > Digestive system

[Genes]
- mmuM (M271_14585): homocysteine methyltransferase [K00547; EC 2.1.1.10]
- M271_38475: methionine synthase [K00548; EC 2.1.1.13]
- M271_02360: serine hydroxymethyltransferase [K00600; EC 2.1.2.1]
- M271_16400: serine hydroxymethyltransferase [K00600; EC 2.1.2.1]
- M271_17115: serine hydroxymethyltransferase [K00600; EC 2.1.2.1]
- M271_28555: serine hydroxymethyltransferase [K00600; EC 2.1.2.1]
- M271_19940: ligase [K01934; EC 6.3.3.2]
